Pathway: Peroxisome - Paraburkholderia graminis
KEGG pathway pgp04146
Organism: Paraburkholderia graminis (Prokaryotes > Bacteria > Betaproteobacteria > Paraburkholderia)
Genes are placed on KEGG's reference pathway by orthology. The organism may not use every step.
Class: Cellular Processes > Transport and catabolism

[Genes]
- CUJ91_09900: long-chain fatty acid--CoA ligase [K01897; EC 6.2.1.3]
- CUJ91_11035: acetyl-CoA synthetase [K01897; EC 6.2.1.3]
- CUJ91_14450: AMP-binding protein [K01897; EC 6.2.1.3]
- CUJ91_15780: long-chain-fatty-acid--CoA ligase [K01897; EC 6.2.1.3]
- CUJ91_26630: long-chain fatty acid--CoA ligase [K01897; EC 6.2.1.3]
- CUJ91_02895: alanine--glyoxylate aminotransferase family protein [K00830; EC 2.6.1.44, 2.6.1.45, 2.6.1.51]
- CUJ91_30185: serine--glyoxylate aminotransferase [K00830; EC 2.6.1.44, 2.6.1.45, 2.6.1.51]
- CUJ91_14240: isocitrate dehydrogenase (NADP(+)) [K00031; EC 1.1.1.42]
- CUJ91_29000: isocitrate dehydrogenase (NADP(+)) [K00031; EC 1.1.1.42]
- CUJ91_01210: hydroxymethylglutaryl-CoA lyase [K01640; EC 4.1.3.4]
- CUJ91_02965: hydroxymethylglutaryl-CoA lyase [K01640; EC 4.1.3.4]
- CUJ91_07440: hydroxymethylglutaryl-CoA lyase [K01640; EC 4.1.3.4]
- CUJ91_23675: hydroxymethylglutaryl-CoA lyase [K01640; EC 4.1.3.4]
- CUJ91_30160: hydroxymethylglutaryl-CoA lyase [K01640; EC 4.1.3.4]
- CUJ91_02520: catalase [K03781; EC 1.11.1.6]
- CUJ91_26375: catalase [K03781; EC 1.11.1.6]
- CUJ91_04040: superoxide dismutase family protein [K04565; EC 1.15.1.1]
- CUJ91_14365: superoxide dismutase [Fe] [K04564; EC 1.15.1.1]
